Oxidative phosphorylation in Sinocyclocheilus anshuiensis

Class: Energy metabolism. Proteins placed by automatic annotation (unreviewed entries).

Member: cytochrome-c oxidase (EC 7.1.1.9). Genes: COX1 (A0A0F7H0D2)
  4 Fe(II)-[cytochrome c] + O2 + 8 H(+)(in) = 4 Fe(III)-[cytochrome c] + 2 H2O + 4 H(+)(out) [RHEA:11436]
Other members. Genes: LOC107665137 (A0A671K404), ENSSANG00000001410.1 (A0A671K7X3), LOC107696430 (A0A671K984), ENSSANG00000004551.1 (A0A671KR33), LOC107701776 (A0A671LP16), LOC107698051 (A0A671MWV4), LOC107684718 (A0A671NED7), cox4i1 (A0A671NMF5), ENSSANG00000025251.1 (A0A671NZ36), ENSSANG00000028355.1 (A0A671PCJ6), LOC107693917 (A0A671PHN7), LOC107694487 (A0A671PN93), LOC107677291 (A0A671PSD4), LOC107687992 (A0A671PXJ7), LOC107703158 (A0A671Q3Q1), ENSSANG00000033573.1 (A0A671Q9W7), LOC107672030 (A0A671QF60), LOC107658449 (A0A671QKE8), LOC107678975 (A0A671QMU1), LOC107675192 (A0A671QQ70), ENSSANG00000037211.1 (A0A671QV24), LOC107696286 (A0A671R8S7), LOC107674165 (A0A671RFQ2), LOC107697350 (A0A671RP78), LOC107654124 (A0A671S4E2), LOC107666035 (A0A671SRN6)
